# misc > O-methyl transferases

Organism: Physcomitrium patens
Source: MapMan bin assignment (MapMan 3, cosmoss V1.6)

Genes assigned to this bin (26):
- Pp1s112_186V6.1
- Pp1s116_1V6.1
- Pp1s118_104V6.1
- Pp1s11_231V6.1
- Pp1s121_170V6.1
- Pp1s124_75V6.1
- Pp1s143_10V6.1
- Pp1s160_85V6.1
- Pp1s160_85V6.2
- Pp1s340_38V6.1
- Pp1s34_403V6.1
- Pp1s34_403V6.2
- Pp1s34_403V6.3
- Pp1s352_68V6.1
- Pp1s357_34V6.1
- Pp1s357_34V6.2
- Pp1s35_179V6.1
- Pp1s35_94V6.1
- Pp1s38_243V6.1
- Pp1s38_243V6.2
- Pp1s429_32V6.1
- Pp1s58_278V6.1
- Pp1s5_239V6.1
- Pp1s74_21V6.1
- Pp1s90_140V6.1
- Pp1s90_140V6.2

Identifier: 26.6
Parent bin: misc
